A KEGG organism pathway
Organism: Muriicola soli (Prokaryotes > Bacteria > Bacteroidota > Muriicola)
Genes are placed on KEGG's reference pathway by orthology. The organism may not use every step.

## Reactions
  1-Acyl-sn-glycerol 3-phosphate => Phosphatidate. Phosphatidate + CoA <=> 1-Acyl-sn-glycerol 3-phosphate + Acyl-CoA (R02241, EC 2.3.1.51). Catalysed by 1-acyl-sn-glycerol-3-phosphate acyltransferase: EQY75_13785.
  Glycerol => sn-Glycerol 3-phosphate. ATP + Glycerol <=> ADP + sn-Glycerol 3-phosphate (R00847, EC 2.7.1.30). Catalysed by glycerol kinase: glpK (EQY75_11270).
  D-Glyceraldehyde <=> D-Glycerate. D-Glyceraldehyde + NAD+ + H2O <=> D-Glycerate + NADH + H+ (R01752, EC 1.2.1.3). Catalysed by aldehyde dehydrogenase (NAD+): EQY75_05745.
  D-Glycerate => 2-Phospho-D-glycerate. D-Glycerate + ATP <=> 2-Phospho-D-glycerate + ADP (R08572, EC 2.7.1.165). Catalysed by glycerate 2-kinase: EQY75_04360.

This pathway is Glycerolipid metabolism - Muriicola soli.
KEGG pathway mur00561
Class: Metabolism > Lipid metabolism
